Siroheme biosynthesis in Photorhabdus temperata J3

Class: Porphyrin-containing compound metabolism. Proteins placed by automatic annotation (unreviewed entries).

Sub-pathway: precorrin-2 from uroporphyrinogen III
Step 1 of 1: uroporphyrinogen-III C-methyltransferase (EC 2.1.1.107); sirohydrochlorin ferrochelatase (EC 4.99.1.4); precorrin-2 dehydrogenase (EC 1.3.1.76). Genes: cysG (O185_06525, U7R2Q9)
  uroporphyrinogen III + 2 S-adenosyl-L-methionine = precorrin-2 + 2 S-adenosyl-L-homocysteine + H(+) [RHEA:32459]
  siroheme + 2 H(+) = sirohydrochlorin + Fe(2+) [RHEA:24360]
  precorrin-2 + NAD(+) = sirohydrochlorin + NADH + 2 H(+) [RHEA:15613]

Sub-pathway: sirohydrochlorin from precorrin-2
Step 1 of 1: precorrin-2 dehydrogenase (EC 1.3.1.76). Genes: O185_21295 (U7QT89)
  precorrin-2 + NAD(+) = sirohydrochlorin + NADH + 2 H(+) [RHEA:15613]

Not placed at a step:
Other members. Genes: O185_21310 (U7QX28)
